PLEKHG4B
Organism: Homo sapiens
Evidence: text mining, prediction, high-throughput screens or automatic expansion of pathway diagrams; not curated as such by hand
Identifier: Q96PX9
Protein name: Pleckstrin homology domain-containing family G member 4B

Text-mined or predicted regulation:
- Transcription factors without a cited paper, each regulates transcription of PLEKHG4B: ASCL1, CBX2, SREBF2, ZNF592 [ReMap, DoRothEA confidence D]; CEBPA, CTCF, EGR1, ESR1, FOXA1, GATA3, HNF4A, PRDM14, STAT1, TP53, ZNF263 [PAZAR, DoRothEA confidence D]; TFAP2C [ARACNe-GTEx, PAZAR, DoRothEA confidence D]